Nucleotide Salvage Pathway in Actinomadura rifamycini DSM 43936
Subsystem of EMBL GEMs Actinomadura rifamycini DSM 43936, a genome-scale metabolic model of Actinomadura rifamycini DSM 43936. It holds 87 reactions and 75 genes.
The model file names no subsystems; reactions are grouped by the subsystem or pathway that their identifiers have in BiGG, VMH, KEGG or MetaCyc, so a group may be only a fragment of its pathway.

reaction | equation | compartment | EC | gene rule | PMID
ADA: Adenosine deaminase | Adenosine + H+ + H2O => Inosine + Ammonium | cytosol | 3.5.4.4 | WP_026402586.1 or WP_026403265.1 or WP_084551333.1 | -
PUNP5: Purine-nucleoside phosphorylase (Inosine) | Inosine + Phosphate <=> Hypoxanthine + Alpha-D-Ribose 1-phosphate | cytosol | 2.4.2.15 | WP_026402583.1 | -
HXAND: Hypoxanthine dehydrogenase | H2O + Hypoxanthine + NAD+ => H+ + NADH + Xanthine | cytosol | 1.17.1.4 | WP_026405790.1 or WP_026405791.1 or WP_084549926.1 | -
PUNP7: Purine-nucleoside phosphorylase (Xanthosine) | Phosphate + Xanthosine <=> Alpha-D-Ribose 1-phosphate + Xanthine | cytosol | 2.4.2.1 | WP_026402583.1 | -
PUNP1: Purine-nucleoside phosphorylase (Adenosine) | Adenosine + Phosphate <=> Adenine + Alpha-D-Ribose 1-phosphate | cytosol | 2.4.2.1 | WP_026402583.1 | -
ADD: Adenine deaminase | Adenine + H+ + H2O => Hypoxanthine + Ammonium | cytosol | 3.5.4.2 | WP_034516487.1 | -
HXPRT: Hypoxanthine phosphoribosyltransferase (Hypoxanthine) | Hypoxanthine + 5-Phospho-alpha-D-ribose 1-diphosphate => IMP + Diphosphate | cytosol | 2.4.2.8 | WP_026403554.1 or WP_026405022.1 | -
PUNP6: Purine-nucleoside phosphorylase (Deoxyinosine) | Deoxyinosine + Phosphate <=> 2-Deoxy-D-ribose 1-phosphate + Hypoxanthine | cytosol | 2.4.2.4 | WP_026402583.1 | -
PUNP2: Purine-nucleoside phosphorylase (Deoxyadenosine) | Deoxyadenosine + Phosphate <=> 2-Deoxy-D-ribose 1-phosphate + Adenine | cytosol | 2.4.2.1 | WP_026402583.1 | -
PUNP4: Purine-nucleoside phosphorylase (Deoxyguanosine) | Deoxyguanosine + Phosphate <=> 2-Deoxy-D-ribose 1-phosphate + Guanine | cytosol | 2.4.2.4 | WP_026402583.1 | -
TMDPP: Thymidine phosphorylase | Phosphate + Thymidine <=> 2-Deoxy-D-ribose 1-phosphate + Thymine | cytosol | 2.4.2.4 | WP_026402605.1 | -
GUAD: Guanine deaminase | Guanine + H+ + H2O => Ammonium + Xanthine | cytosol | 3.5.4.3 | WP_026400608.1 | -
XAND: Xanthine dehydrogenase | H2O + NAD+ + Xanthine => H+ + NADH + Urate | cytosol | 1.17.1.4 | WP_026405790.1 or WP_026405791.1 or WP_084549926.1 | -
XPPT: Xanthine phosphoribosyltransferase | 5-Phospho-alpha-D-ribose 1-diphosphate + Xanthine => Diphosphate + Xanthosine 5'-phosphate | cytosol | 2.4.2.8 | WP_026405022.1 | -
GUAPRT: Guanine phosphoribosyltransferase | Guanine + 5-Phospho-alpha-D-ribose 1-diphosphate => GMP + Diphosphate | cytosol | 2.4.2.8 | WP_026403554.1 or WP_026405022.1 or WP_034519749.1 | -
GK1: Guanylate kinase (GMP:ATP) | ATP + GMP <=> ADP + GDP | cytosol | 2.7.4.8 | WP_026405771.1 | -
PUNP3: Purine-nucleoside phosphorylase (Guanosine) | Guanosine + Phosphate <=> Guanine + Alpha-D-Ribose 1-phosphate | cytosol | 2.4.2.15 | WP_026402583.1 | -
ADPT: Adenine phosphoribosyltransferase | Adenine + 5-Phospho-alpha-D-ribose 1-diphosphate => AMP + Diphosphate | cytosol | 2.4.2.8 | WP_034519749.1 | -
ADK1: Adenylate kinase | AMP + ATP <=> 2 ADP | cytosol | 2.7.4.3 | WP_026404067.1 | -
ADK3: Adentylate kinase (GTP) | AMP + GTP <=> ADP + GDP | cytosol | 2.7.4.4 | WP_026404067.1 | -
ADNCYC: Adenylate cyclase | ATP => CAMP + Diphosphate | cytosol | 4.6.1.1 | WP_026401698.1 or WP_051301413.1 or (WP_084550056.1 and WP_084550500.1) | -
PDE1: 3',5'-cyclic-nucleotide phosphodiesterase | CAMP + H2O => AMP + H+ | cytosol | 3.1.4.53 | WP_026404070.1 | -
ADNK1: Adenosine kinase | Adenosine + ATP => ADP + AMP + H+ | cytosol | 2.7.1.74 | WP_026404067.1 or WP_026405701.1 | -
ADPRDP: ADPribose diphosphatase | ADPribose + H2O => AMP + 2 H+ + Alpha-D-Ribose 5-phosphate | cytosol | 3.6.1.13 | WP_026402351.1 or WP_026403259.1 or WP_026404864.1 or WP_026405918.1 or WP_034517662.1 or WP_051300771.1 or WP_084549862.1 | -
AMPN: AMP nucleosidase | AMP + H2O => Adenine + Alpha-D-Ribose 5-phosphate | cytosol | 3.2.2.4 | WP_051300710.1 | -
AP4AS: Ap4A synthetase | 2 ATP + H+ => P1,P4-Bis(5'-adenosyl) tetraphosphate + Diphosphate | cytosol | 2.7.7 | WP_051300977.1 | -
AP4AH: Ap4A hydrolase | P1,P4-Bis(5'-adenosyl) tetraphosphate + H2O => 2 ADP + 2 H+ | cytosol | 3.6.1.41 | WP_026405418.1 | -
ATPHs: ATP amine hydrolysis (spontaneous) | ATP + H+ + H2O => ITP + Ammonium | cytosol | 3.5.4.18 | none (spontaneous) | -
ADK4: Adentylate kinase (ITP) | AMP + ITP <=> ADP + IDP | cytosol | - | WP_026404067.1 | -
NTP10: Nucleoside-triphosphatase (ITP) | H2O + ITP => H+ + IDP + Phosphate | cytosol | 3.6.1.5 | WP_026401234.1 | -
NTPP9: Nucleoside triphosphate pyrophosphorylase (itp) | H2O + ITP => H+ + IMP + Diphosphate | cytosol | 3.6.1.8 | WP_026402213.1 | -
CSND: Cytosine deaminase | Cytosine + H+ + H2O => Ammonium + Uracil | cytosol | 3.5.4.1 | WP_034519562.1 | -
PYROX: Pyrimidine oxygenase | H+ + NADH + O2 + Uracil => NAD+ + Ureidoacrylate peracid | cytosol | - | WP_034518824.1 and WP_034518827.1 | -
URACPAH: Peroxyureidoacrylate hydrolase | H2O + Ureidoacrylate peracid => Carbamate + H+ + Peroxyaminoacrylate | cytosol | 3.5.1.110 | WP_026403425.1 | -
CBMD: Carbamate deaminase | Carbamate + 2 H+ => CO2 + Ammonium | cytosol | 4.2.1.104 | none (spontaneous) | -
POAACR: Peroxyaminoacrylate reductase | NADH + Peroxyaminoacrylate => 3-Aminoacrylate + H2O + NAD+ | cytosol | - | WP_034519671.1 | -
3AMACHYD: 3-aminoacrylate hydrolase | 3-Aminoacrylate + H+ + H2O => Malonate semialdehyde + Ammonium | cytosol | 3.5.1.- | WP_026400748.1 or WP_051300805.1 | -
UPPRT: Uracil phosphoribosyltransferase | 5-Phospho-alpha-D-ribose 1-diphosphate + Uracil => Diphosphate + UMP | cytosol | 2.4.2.9 | WP_026403923.1 or WP_051301525.1 | -
NTD2: 5'-nucleotidase (UMP) | H2O + UMP => Phosphate + Uridine | cytosol | 3.1.3.5 | WP_026404512.1 | -
URIK1: Uridine kinase  ATPUridine | ATP + Uridine => ADP + H+ + UMP | cytosol | 2.7.1.48 | - | -
UMPK: UMP kinase | ATP + UMP <=> ADP + UDP | cytosol | 2.7.4.4 | WP_026405411.1 or WP_051301583.1 | -
CYTD: Cytidine deaminase | Cytidine + H+ + H2O => Ammonium + Uridine | cytosol | 3.5.4.5 | WP_034517948.1 | -
CYTK1: Cytidylate kinase (CMP) | ATP + CMP <=> ADP + CDP | cytosol | 2.7.4.25 | WP_051301583.1 | -
NDPK3: Nucleoside-diphosphate kinase (ATP:CDP) | ATP + CDP <=> ADP + CTP | cytosol | 2.7.4.6 | WP_026404351.1 | -
NTP5: Nucleoside-triphosphatase (CTP) | CTP + H2O => CDP + H+ + Phosphate | cytosol | 3.6.1.5 | WP_026401234.1 | -
RNDR3: Ribonucleoside-diphosphate reductase (CDP) | CDP + Reduced thioredoxin => DCDP + H2O + Oxidized thioredoxin | cytosol | 1.17.4.1 | WP_026402137.1 or WP_026403654.1 or WP_026405009.1 or (WP_026403209.1 and WP_084550469.1) | -
CYTK2: Cytidylate kinase (dCMP) | ATP + DCMP <=> ADP + DCDP | cytosol | 2.7.4.25 | WP_051301583.1 | -
NDPK7: Nucleoside-diphosphate kinase (ATP:dCDP) | ATP + DCDP <=> ADP + DCTP | cytosol | 2.7.4.6 | WP_026404351.1 | -
DCTPD: DCTP deaminase | DCTP + H+ + H2O => DUTP + Ammonium | cytosol | 3.5.4.13 | WP_026402829.1 | -
DUTPDP: DUTP diphosphatase | DUTP + H2O => DUMP + H+ + Diphosphate | cytosol | 3.6.1.23 | WP_064743653.1 or WP_084549737.1 | -
NTD1: 5'-nucleotidase (dUMP) | DUMP + H2O => Deoxyuridine + Phosphate | cytosol | 3.1.3.89 | WP_026404512.1 | -
DURIK1: Deoxyuridine kinase (ATP:Deoxyuridine) | ATP + Deoxyuridine => ADP + DUMP + H+ | cytosol | 2.7.1.21 | - | -
TMDS: Thymidylate synthase | DUMP + 5,10-Methylenetetrahydrofolate => 7,8-Dihydrofolate + DTMP | cytosol | 2.1.1.45 | WP_026400860.1 or WP_026406185.1 | -
DTMPK: DTMP kinase | ATP + DTMP <=> ADP + DTDP | cytosol | 2.7.4.9 | WP_064743685.1 | -
NDPK4: Nucleoside-diphosphate kinase (ATP:dTDP) | ATP + DTDP <=> ADP + DTTP | cytosol | 2.7.4.6 | WP_026404351.1 | -
NTPP7: Nucleoside triphosphate pyrophosphorylase (dttp) | DTTP + H2O => DTMP + H+ + Diphosphate | cytosol | 3.6.1.19 | WP_026402213.1 or WP_064743653.1 | -
NTD5: 5'-nucleotidase (dTMP) | DTMP + H2O => Phosphate + Thymidine | cytosol | 3.1.3.89 | WP_026404512.1 | -
NDPK6: Nucleoside-diphosphate kinase (ATP:dUDP) | ATP + DUDP <=> ADP + DUTP | cytosol | 2.7.4.6 | WP_026404351.1 | -
NTPP3: Nucleoside triphosphate pyrophosphorylase (dctp) | DCTP + H2O => DCMP + H+ + Diphosphate | cytosol | 3.6.1.65 | WP_026401310.1 or WP_026402213.1 or WP_026402772.1 or WP_034517662.1 or WP_064743653.1 | -
NTPP4: Nucleoside triphosphate pyrophosphorylase (ctp) | CTP + H2O => CMP + H+ + Diphosphate | cytosol | 3.6.1.8 | WP_026401310.1 or WP_026402213.1 or WP_026402772.1 or WP_034517662.1 | -
RNTR3c: Ribonucleoside-triphosphate reductase (CTP) (flavodoxin) | CTP + Flavodoxin (reduced) - obsolete => DCTP + H2O + Flavodoxin (oxidized) - obsolete | cytosol | - | - | -
DADA: Deoxyadenosine deaminase | Deoxyadenosine + H+ + H2O => Deoxyinosine + Ammonium | cytosol | 3.5.4.4 | WP_026403265.1 or WP_084551333.1 | -
DGUNC: Diguanylate cyclase | 2 GTP => 2 Diphosphate + Cyclic diguanosine monophosphate | cytosol | - | WP_026403870.1 or WP_026403876.1 or WP_026403995.1 or WP_026404598.1 or WP_026404815.1 or WP_026405123.1 or WP_051301204.1 or WP_051301254.1 or WP_084550911.1 | -
GTPH1: GTP diphosphohydrolase | GTP + 2 H2O => GMP + 2 H+ + 2 Phosphate | cytosol | 3.6.1.5 | WP_084550779.1 | -
GTPHs: GTP amine hydrolysis (spontaneous) | GTP + H+ + H2O => Ammonium + XTP | cytosol | - | none (spontaneous) | -
NTPP11: Nucleoside triphosphate pyrophosphorylase (xtp) | H2O + XTP => H+ + Diphosphate + Xanthosine 5'-phosphate | cytosol | 3.6.1.66 | WP_026402518.1 | -
GUACYC: Guanylate cyclase | GTP => 3',5'-Cyclic GMP + Diphosphate | cytosol | 4.6.1.2 | WP_026401698.1 | -
PDE4: 3',5'-cyclic-nucleotide phosphodiesterase | 3',5'-Cyclic GMP + H2O => GMP + H+ | cytosol | 3.1.4.35 | WP_026404070.1 | -
LDGUNPD: Linear diguanylate phosphodiesterase | H2O + 5-Phosphoguanylyl(3->5)guanosine => 2 GMP + H+ | cytosol | - | - | -
NDPK1: Nucleoside-diphosphate kinase (ATP:GDP) | ATP + GDP <=> ADP + GTP | cytosol | 2.7.4.6 | WP_026404351.1 | -
NDPK2: Nucleoside-diphosphate kinase (ATP:UDP) | ATP + UDP <=> ADP + UTP | cytosol | 2.7.4.6 | WP_026404351.1 | -
NTPP8: Nucleoside triphosphate pyrophosphorylase (utp) | H2O + UTP => H+ + Diphosphate + UMP | cytosol | 3.6.1.8 | WP_026402213.1 | -
NNATr: Nicotinate-nucleotide adenylyltransferase | ATP + H+ + Nicotinate D-ribonucleotide <=> Deamino-NAD+ + Diphosphate | cytosol | 2.7.7.18 | WP_026404364.1 or WP_034520263.1 | -
NTP3: Nucleoside-triphosphatase (GTP) | GTP + H2O => GDP + H+ + Phosphate | cytosol | 3.6.5.6 | WP_026401234.1 | -
NTPP2: Nucleoside triphosphate pyrophosphorylase (gtp) | GTP + H2O => GMP + H+ + Diphosphate | cytosol | 3.6.1.8 | WP_026402213.1 or WP_026402351.1 | -
NTPP6: Nucleoside triphosphate pyrophosphorylase (atp) | ATP + H2O => AMP + H+ + Diphosphate | cytosol | 3.6.1.8 | WP_026402213.1 | -
NTPTP2: Nucleoside triphosphate tripolyhydrolase | GTP + H2O => Guanosine + Inorganic triphosphate | cytosol | - | WP_026405597.1 | -
RNDR1: Ribonucleoside-diphosphate reductase (ADP) | ADP + Reduced thioredoxin => DADP + H2O + Oxidized thioredoxin | cytosol | 1.17.4.1 | WP_026402137.1 or WP_026403654.1 or WP_026405009.1 or (WP_026403209.1 and WP_084550469.1) | -
DADK: Deoxyadenylate kinase | ATP + DAMP <=> ADP + DADP | cytosol | 2.7.4.3 | WP_026404067.1 | -
NDPK8: Nucleoside-diphosphate kinase (ATP:dADP) | ATP + DADP <=> ADP + DATP | cytosol | 2.7.4.6 | WP_026404351.1 | -
NTPP5: Nucleoside triphosphate pyrophosphorylase (datp) | DATP + H2O => DAMP + H+ + Diphosphate | cytosol | 3.6.1.19 | WP_026402213.1 or WP_026403283.1 | -
RNDR2: Ribonucleoside-diphosphate reductase (GDP) | GDP + Reduced thioredoxin => DGDP + H2O + Oxidized thioredoxin | cytosol | 1.17.4.1 | WP_026402137.1 or WP_026403654.1 or WP_026405009.1 or (WP_026403209.1 and WP_084550469.1) | -
DGK1: Deoxyguanylate kinase (dGMP:ATP) | ATP + DGMP <=> ADP + DGDP | cytosol | 2.7.4.8 | WP_026405771.1 | -
NDPK5: Nucleoside-diphosphate kinase (ATP:dGDP) | ATP + DGDP <=> ADP + DGTP | cytosol | 2.7.4.6 | WP_026404351.1 | -
NTPP1: Nucleoside triphosphate pyrophosphorylase (dgtp) | DGTP + H2O => DGMP + H+ + Diphosphate | cytosol | 3.6.1.19 | WP_026402213.1 or WP_026402351.1 | -
NTPTP1: Nucleoside triphosphate tripolyhydrolase | DGTP + H2O => Deoxyguanosine + Inorganic triphosphate | cytosol | 3.1.5.1 | WP_026405597.1 | -
RNDR4: Ribonucleoside-diphosphate reductase (UDP) | Reduced thioredoxin + UDP => DUDP + H2O + Oxidized thioredoxin | cytosol | 1.17.4.1 | WP_026402137.1 or WP_026403654.1 or WP_026405009.1 or (WP_026403209.1 and WP_084550469.1) | -

Genes: WP_026400748.1, WP_051300805.1, WP_026402586.1, WP_026403265.1, WP_084551333.1, WP_034516487.1, WP_026404067.1, WP_026401698.1, WP_051301413.1, WP_084550056.1, WP_084550500.1, WP_026405701.1, WP_026402351.1, WP_026403259.1, WP_026404864.1, WP_026405918.1, WP_034517662.1, WP_051300771.1, WP_084549862.1, WP_034519749.1, WP_051300710.1, WP_026405418.1, WP_051300977.1, WP_034519562.1, WP_034517948.1, WP_051301583.1, WP_026402829.1, WP_026405771.1, WP_026403870.1, WP_026403876.1, WP_026403995.1, WP_026404598.1, WP_026404815.1, WP_026405123.1, WP_051301204.1, WP_051301254.1, WP_084550911.1, WP_064743685.1, WP_064743653.1, WP_084549737.1, WP_084550779.1, WP_026400608.1, WP_026403554.1, WP_026405022.1, WP_026405790.1, WP_026405791.1, WP_084549926.1, WP_026404351.1, WP_026404364.1, WP_034520263.1, WP_026404512.1, WP_026401234.1, WP_026402213.1, WP_026402518.1, WP_026401310.1, WP_026402772.1, WP_026403283.1, WP_026405597.1, WP_026404070.1, WP_034519671.1, WP_026402583.1, WP_034518824.1, WP_034518827.1, WP_026402137.1, WP_026403654.1, WP_026405009.1, WP_026403209.1, WP_084550469.1, WP_026402605.1, WP_026400860.1, WP_026406185.1, WP_026405411.1, WP_026403923.1, WP_051301525.1, WP_026403425.1